EMBL GEMs Mycobacterium gordonae DSM 44160: Methionine Metabolism
Organism: Mycobacterium gordonae DSM 44160
21 reactions and 13 genes.
The model file names no subsystems; reactions are grouped by the subsystem or pathway that their identifiers have in BiGG, VMH, KEGG or MetaCyc, so a group may be only a fragment of its pathway.

reaction | equation | compartment | EC | gene rule | PMID
HSERTA: Homoserine O trans acetylase | Acetyl-CoA + L-Homoserine ⇌ CoA + O Acetyl L homoserine | cytosol | 2.3.1.31 | WP_065136160.1 | -
AHSERL2: O acetylhomoserine  thiol  lyase | Hydrogen sulfide + O Acetyl L homoserine → Acetate + H+ + L-Homocysteine | cytosol | 2.5.1.49 | - | -
AHCi: Adenosylhomocysteinase | S-Adenosyl-L-homocysteine + H2O ⇌ Adenosine + L-Homocysteine | cytosol | 3.3.1.1 | WP_069435427.1 | -
CYSTS: Cystathionine beta synthase | L-Homocysteine + L-Serine → L-Cystathionine + H2O | cytosol | 4.2.1.22 | WP_065137226.1 | -
CYSTL: Cystathionine b-lyase | L-Cystathionine + H2O → L-Homocysteine + Ammonium + Pyruvate | cytosol | 4.4.1.8 | WP_069433412.1 or WP_082986622.1 | -
HCYSMT: Homocysteine S-methyltransferase | S-Adenosyl-L-methionine + L-Homocysteine → S-Adenosyl-L-homocysteine + H+ + L-Methionine | cytosol | 2.1.1.10 | WP_065135437.1 | -
AHCYSNS: S-adenosylhomocysteine nucleosidase | S-Adenosyl-L-homocysteine + H2O → Adenine + S-Ribosyl-L-homocysteine | cytosol | 3.2.2.9 | WP_085087716.1 | -
RHCCE: S-ribosylhomocysteine cleavage enzyme | S-Ribosyl-L-homocysteine → 4,5-dihydroxy-2,3-pentanedione + L-Homocysteine | cytosol | 4.4.1.21 | - | -
DHPTDCs2: 4,5-dihydroxy-2,3-pentanedione cyclization (spontaneous) | 4,5-dihydroxy-2,3-pentanedione → (2R,4S)-2-methyl-2,4-dihydroxydihydrofuran-3-one | cytosol | - | none (spontaneous) | -
MTHTHFSs: (2R,4S)-2-methyl-2,3,3,4-tetrahydroxytetrahydrofuran synthesis (spontaneous) | H2O + (2R,4S)-2-methyl-2,4-dihydroxydihydrofuran-3-one → (2R,4S)-2-methyl-2,3,3,4-tetrahydroxytetrahydrofuran | cytosol | - | none (spontaneous) | -
METS: Methionine synthase | 5-Methyltetrahydrofolate + L-Homocysteine → H+ + L-Methionine + 5,6,7,8-Tetrahydrofolate | cytosol | 2.1.1.13 | WP_065132848.1 | -
METAT: Methionine adenosyltransferase | ATP + H2O + L-Methionine → S-Adenosyl-L-methionine + Phosphate + Diphosphate | cytosol | 2.5.1.6 | WP_065136606.1 | -
CYTOM: Cytosine 5 methyltransferase | S-Adenosyl-L-methionine + Cytosine ⇌ S-Adenosyl-L-homocysteine + H+ + 5-Methylcytosine | cytosol | 2.1.1.37 | - | -
METOX1s: Methionine oxidation (spontaneous) | Hydrogen peroxide + L-Methionine → H2O + L-Methionine Sulfoxide | cytosol | - | none (spontaneous) | -
METSOXR1: L-methionine-S-oxide reductase | L-Methionine Sulfoxide + Reduced thioredoxin → H2O + L-Methionine + Oxidized thioredoxin | cytosol | 1.8.4.14 | WP_069435194.1 | -
METOX2s: Methionine oxidation 2 (spontaneous) | Hydrogen peroxide + L-Methionine → H2O + L-methionine-R-sulfoxide | cytosol | - | none (spontaneous) | -
METSOXR2: L-methionine-R-sulfoxide reductase | L-methionine-R-sulfoxide + Reduced thioredoxin → H2O + L-Methionine + Oxidized thioredoxin | cytosol | 1.8.4.14 | WP_065137201.1 | -
METS_1: METS | 5-Methyltetrahydrofolate + L-Homocysteine → L-Methionine + 5,6,7,8-Tetrahydrofolate | cytosol | 2.1.1.13 | WP_065132848.1 | -
HSST: Homoserine O-succinyltransferase | L-Homoserine + Succinyl-CoA → CoA + O-Succinyl-L-homoserine | cytosol | 2.3.1.46 | - | -
SHSL1: O-succinylhomoserine lyase (L-cysteine) | L-Cysteine + O-Succinyl-L-homoserine → L-Cystathionine + H+ + Succinate | cytosol | 2.5.1.48 | WP_065136932.1 and WP_069434474.1 | -
SHSL4r: O succinylhomoserine lyase  elimination   reversible | H2O + O-Succinyl-L-homoserine → 2-Oxobutanoate + H+ + Ammonium + Succinate | cytosol | 4.2.99.9 | WP_065136932.1 and WP_069434474.1 | -